Ergosterol biosynthesis in Massarina eburnea CBS 473.64

Class: Steroid metabolism. Proteins placed by automatic annotation (unreviewed entries).

Other members. Genes: P280DRAFT_416942 (A0A6A6SBZ1)
